# RNA biosynthesis > RNA polymerase II-dependent transcription > transcription initiation > TFIIe basal transcription factor heterodimer > subunit beta

Organism: Spirodela polyrhiza
Source: MapMan bin assignment (MapMan store resource 545)

Genes assigned to this bin (2):
- spipo8g0014100
- spipo0g0137400

Identifier: 15.3.3.3.2
Parent bin: RNA biosynthesis > RNA polymerase II-dependent transcription > transcription initiation > TFIIe basal transcription factor heterodimer
